# Tyrosine metabolism - Lutra lutra (Eurasian river otter)
KEGG pathway llv00350
Organism: Lutra lutra (Eurasian river otter) (Eukaryotes > Animals > Mammals > Carnivora)
The steps and any description are KEGG's general ones. This genome's genes are matched to them by orthology.
Class: Metabolism > Amino acid metabolism

[Tyrosine degradation, tyrosine => homogentisate (module M00044, complete in this genome)]
1. L-Tyrosine => 3-(4-Hydroxyphenyl)pyruvate. L-Tyrosine + 2-Oxoglutarate <=> 3-(4-Hydroxyphenyl)pyruvate + L-Glutamate (R00734, EC 2.6.1.1, 2.6.1.5). Catalysed by tyrosine aminotransferase: TAT (125088810); aspartate aminotransferase, cytoplasmic: GOT1 (125084812), GOT1L1 (125092746); aspartate aminotransferase, mitochondrial: GOT2 (125089381). Alternatively: L-Tyrosine + H2O + Oxygen <=> 3-(4-Hydroxyphenyl)pyruvate + Ammonia + Hydrogen peroxide (R00729, EC 1.4.3.2). Catalysed by L-amino-acid oxidase: IL4I1 (125089747), 125098760.
2. 3-(4-Hydroxyphenyl)pyruvate => Homogentisate. 3-(4-Hydroxyphenyl)pyruvate + Oxygen <=> Homogentisate + CO2 (R02521, EC 1.13.11.27). Catalysed by 4-hydroxyphenylpyruvate dioxygenase: HPD (125082517).
3. Homogentisate => 4-Maleylacetoacetate. Homogentisate + Oxygen <=> 4-Maleylacetoacetate (R02519, EC 1.13.11.5). Catalysed by homogentisate 1,2-dioxygenase: HGD (125097908).
4. 4-Maleylacetoacetate <=> 4-Fumarylacetoacetate (R03181, EC 5.2.1.2). Catalysed by maleylacetoacetate isomerase: GSTZ1 (125103952).
5. 4-Fumarylacetoacetate => Acetoacetate + Fumarate. Acetoacetate + Fumarate <=> 4-Fumarylacetoacetate + H2O (R01364, EC 3.7.1.2). Catalysed by fumarylacetoacetase: FAH (125104561).

[Catecholamine biosynthesis, tyrosine => dopamine => noradrenaline => adrenaline (module M00042, complete in this genome)]
1. L-Tyrosine => 3,4-Dihydroxy-L-phenylalanine. L-Tyrosine + Oxygen <=> 3,4-Dihydroxy-L-phenylalanine + H2O (R00731, EC 1.14.18.1). Catalysed by tyrosinase: TYR (125078919). Alternatively: Tetrahydrobiopterin + L-Tyrosine + Oxygen <=> 3,4-Dihydroxy-L-phenylalanine + Dihydrobiopterin + H2O (R01815, EC 1.14.16.2). Catalysed by tyrosine 3-monooxygenase: TH (125078776).
2. 3,4-Dihydroxy-L-phenylalanine => Dopamine. 3,4-Dihydroxy-L-phenylalanine <=> Dopamine + CO2 (R02080, EC 4.1.1.28). Catalysed by aromatic-L-amino-acid/L-tryptophan decarboxylase: DDC (125080999).
3. Dopamine => L-Noradrenaline. Dopamine + 2 Ascorbate + Oxygen <=> L-Noradrenaline + 2 Monodehydroascorbate + H2O (R02535, EC 1.14.17.1). Catalysed by dopamine beta-monooxygenase: DBH (125083193).
4. L-Noradrenaline => L-Adrenaline. S-Adenosyl-L-methionine + L-Noradrenaline <=> S-Adenosyl-L-homocysteine + L-Adrenaline (R02533, EC 2.1.1.28). Catalysed by phenylethanolamine N-methyltransferase: PNMT (125086857).

[Thyroid hormone biosynthesis, tyrosine => triiodothyronine/thyroxine (module M00043, complete in this genome)]
1. L-Tyrosine => 3-Iodo-L-tyrosine. Hydroiodic acid + 3-Iodo-L-tyrosine <=> Iodine + L-Tyrosine (R03539, EC 1.11.1.8). Catalysed by thyroid peroxidase: TPO (125108840).
2. 3-Iodo-L-tyrosine => 3,5-Diiodo-L-tyrosine. Hydroiodic acid + 3,5-Diiodo-L-tyrosine <=> 3-Iodo-L-tyrosine + Iodine (R03973, EC 1.11.1.8). Catalysed by thyroid peroxidase: TPO.
3. 3,5-Diiodo-L-tyrosine => Triiodothyronine. 3-Iodo-L-tyrosine + 3,5-Diiodo-L-tyrosine + Hydrogen peroxide <=> Triiodothyronine + Dehydroalanine + 2 H2O (R03953, EC 1.11.1.8). Catalysed by thyroid peroxidase: TPO.
4. From the product of step 2: 3,5-Diiodo-L-tyrosine => Thyroxine. 2 3,5-Diiodo-L-tyrosine + Hydrogen peroxide <=> Thyroxine + Dehydroalanine + 2 H2O (R03208, EC 1.11.1.8). Catalysed by thyroid peroxidase: TPO.

[Further reactions]
  3,4-Dihydroxyphenylacetaldehyde => 3,4-Dihydroxyphenylacetate. 3,4-Dihydroxyphenylacetaldehyde + NAD+ + H2O <=> 3,4-Dihydroxyphenylacetate + NADH + H+ (R03300, EC 1.2.1.5). Catalysed by aldehyde dehydrogenase (NAD(P)+): ALDH3B1 (125078799), 125080030, ALDH3A1 (125087504).
  3,4-Dihydroxyphenylacetate => Homovanillate. S-Adenosyl-L-methionine + 3,4-Dihydroxyphenylacetate <=> S-Adenosyl-L-homocysteine + Homovanillate (R03304, EC 2.1.1.6). Catalysed by catechol O-methyltransferase: TOMT (125078302), COMT (125082210).
  3,4-Dihydroxyphenylacetaldehyde => 3,4-Dihydroxyphenylacetate. 3,4-Dihydroxyphenylacetaldehyde + NADP+ + H2O <=> 3,4-Dihydroxyphenylacetate + NADPH + H+ (R03302, EC 1.2.1.5). Catalysed by aldehyde dehydrogenase (NAD(P)+): ALDH3B1, 125080030, ALDH3A1.
  L-Dopachrome <=> 5,6-Dihydroxyindole-2-carboxylate (R03673, EC 5.3.3.12). Catalysed by dopachrome tautomerase: DCT (125095875).
  5,6-Dihydroxyindole-2-carboxylate => 5,6-Indolequinone-2-carboxylic acid. 2 5,6-Dihydroxyindole-2-carboxylate + Oxygen <=> 2 5,6-Indolequinone-2-carboxylic acid + 2 H2O (R08965, EC 1.14.18.-). Catalysed by tyrosinase-related protein 1: TYRP1 (125083571).
  5,6-Dihydroxyindole => Indole-5,6-quinone. 2 5,6-Dihydroxyindole + Oxygen <=> 2 Indole-5,6-quinone + 2 H2O (R04884, EC 1.14.18.1). Catalysed by tyrosinase: TYR.
  L-Tyrosine => Tyramine. L-Tyrosine <=> Tyramine + CO2 (R00736, EC 4.1.1.28). Catalysed by aromatic-L-amino-acid/L-tryptophan decarboxylase: DDC.
  Tyramine => 4-Hydroxyphenylacetaldehyde. Tyramine + H2O + Oxygen <=> 4-Hydroxyphenylacetaldehyde + Ammonia + Hydrogen peroxide (R02382, EC 1.4.3.21, 1.4.3.4). Catalysed by monoamine oxidase: MAOA (125091588), MAOB (125091589); primary-amine oxidase: AOC3 (125087064), AOC2 (125087065).
  4-Hydroxyphenylacetaldehyde <=> 4-Hydroxyphenylacetate. 4-Hydroxyphenylacetaldehyde + NAD+ + H2O <=> 4-Hydroxyphenylacetate + NADH + H+ (R02695, EC 1.2.1.5). Catalysed by aldehyde dehydrogenase (NAD(P)+): ALDH3B1, 125080030, ALDH3A1.
  3-Fumarylpyruvate => Pyruvate + Fumarate. 3-Fumarylpyruvate + H2O <=> Fumarate + Pyruvate (R01085, EC 3.7.1.5). Catalysed by acylpyruvate hydrolase: FAHD1 (125090191).
  Gentisate aldehyde => 2,5-Dihydroxybenzoate. 2,5-Dihydroxybenzoate + Hydrogen peroxide <=> Gentisate aldehyde + Oxygen + H2O (R02657, EC 1.2.3.1). Catalysed by aldehyde oxidase: AOX1 (125094988), 125095839, 125095960.
  4-Hydroxyphenylacetaldehyde <=> 4-Hydroxyphenylacetate. 4-Hydroxyphenylacetaldehyde + NADP+ + H2O <=> 4-Hydroxyphenylacetate + NADPH + H+ (R02697, EC 1.2.1.5). Catalysed by aldehyde dehydrogenase (NAD(P)+): ALDH3B1, 125080030, ALDH3A1.
  L-Tyrosine => Dopaquinone. 3,4-Dihydroxy-L-phenylalanine + L-Tyrosine + Oxygen <=> Dopaquinone + 3,4-Dihydroxy-L-phenylalanine + H2O (R02078, EC 1.14.18.1). Catalysed by tyrosinase: TYR.
  3-(4-Hydroxyphenyl)pyruvate <=> 2-Hydroxy-3-(4-hydroxyphenyl)propenoate (R03342, EC 5.3.2.1). Catalysed by phenylpyruvate tautomerase: MIF (125082326), 125106684.
  Dopamine => 3,4-Dihydroxyphenylacetaldehyde. Dopamine + H2O + Oxygen <=> 3,4-Dihydroxyphenylacetaldehyde + Ammonia + Hydrogen peroxide (R04300, EC 1.4.3.21, 1.4.3.4). Catalysed by monoamine oxidase: MAOA, MAOB; primary-amine oxidase: AOC3, AOC2.
  Dopamine => 3-Methoxytyramine. S-Adenosyl-L-methionine + Dopamine <=> S-Adenosyl-L-homocysteine + 3-Methoxytyramine (R04301, EC 2.1.1.6). Catalysed by catechol O-methyltransferase: TOMT, COMT.
  3-Methoxytyramine => 3-Methoxy-4-hydroxyphenylacetaldehyde. 3-Methoxytyramine + H2O + Oxygen <=> 3-Methoxy-4-hydroxyphenylacetaldehyde + Hydrogen peroxide + Ammonia (R04890, EC 1.4.3.4). Catalysed by monoamine oxidase: MAOA, MAOB.
  3-Methoxy-4-hydroxyphenylacetaldehyde => Homovanillate. 3-Methoxy-4-hydroxyphenylacetaldehyde + NAD+ + H2O <=> Homovanillate + NADH + H+ (R04888, EC 1.2.1.5). Catalysed by aldehyde dehydrogenase (NAD(P)+): ALDH3B1, 125080030, ALDH3A1.
  3-Methoxy-4-hydroxyphenylacetaldehyde => Homovanillate. 3-Methoxy-4-hydroxyphenylacetaldehyde + NADP+ + H2O <=> Homovanillate + NADPH + H+ (R04889, EC 1.2.1.5). Catalysed by aldehyde dehydrogenase (NAD(P)+): ALDH3B1, 125080030, ALDH3A1.
  L-Noradrenaline => 3,4-Dihydroxymandelaldehyde. L-Noradrenaline + H2O + Oxygen <=> 3,4-Dihydroxymandelaldehyde + Ammonia + Hydrogen peroxide (R02532, EC 1.4.3.4). Catalysed by monoamine oxidase: MAOA, MAOB.
  3,4-Dihydroxymandelaldehyde <=> 3,4-Dihydroxymandelate. 3,4-Dihydroxymandelaldehyde + NAD+ + H2O <=> 3,4-Dihydroxymandelate + NADH + H+ (R04882, EC 1.2.1.5). Catalysed by aldehyde dehydrogenase (NAD(P)+): ALDH3B1, 125080030, ALDH3A1.
  3,4-Dihydroxymandelate <=> 3-Methoxy-4-hydroxymandelate. S-Adenosyl-L-methionine + 3,4-Dihydroxymandelate <=> S-Adenosyl-L-homocysteine + 3-Methoxy-4-hydroxymandelate (R04887, EC 2.1.1.6). Catalysed by catechol O-methyltransferase: TOMT, COMT.
  3,4-Dihydroxymandelaldehyde <=> 3,4-Dihydroxymandelate. 3,4-Dihydroxymandelaldehyde + NADP+ + H2O <=> 3,4-Dihydroxymandelate + NADPH + H+ (R04883, EC 1.2.1.5). Catalysed by aldehyde dehydrogenase (NAD(P)+): ALDH3B1, 125080030, ALDH3A1.
  L-Noradrenaline => L-Normetanephrine. S-Adenosyl-L-methionine + L-Noradrenaline <=> S-Adenosyl-L-homocysteine + L-Normetanephrine (R02534, EC 2.1.1.6). Catalysed by catechol O-methyltransferase: TOMT, COMT.
  L-Normetanephrine => 3-Methoxy-4-hydroxyphenylglycolaldehyde. L-Normetanephrine + H2O + Oxygen <=> 3-Methoxy-4-hydroxyphenylglycolaldehyde + Ammonia + Hydrogen peroxide (R04893, EC 1.4.3.4). Catalysed by monoamine oxidase: MAOA, MAOB.
  3-Methoxy-4-hydroxyphenylglycolaldehyde => 3-Methoxy-4-hydroxymandelate. 3-Methoxy-4-hydroxyphenylglycolaldehyde + NAD+ + H2O <=> 3-Methoxy-4-hydroxymandelate + NADH + H+ (R04891, EC 1.2.1.5). Catalysed by aldehyde dehydrogenase (NAD(P)+): ALDH3B1, 125080030, ALDH3A1.
  3-Methoxy-4-hydroxyphenylglycolaldehyde => 3-Methoxy-4-hydroxymandelate. 3-Methoxy-4-hydroxyphenylglycolaldehyde + NADP+ + H2O <=> 3-Methoxy-4-hydroxymandelate + NADPH + H+ (R04892, EC 1.2.1.5). Catalysed by aldehyde dehydrogenase (NAD(P)+): ALDH3B1, 125080030, ALDH3A1.
  L-Adrenaline => 3,4-Dihydroxymandelaldehyde. L-Adrenaline + H2O + Oxygen <=> 3,4-Dihydroxymandelaldehyde + Methylamine + Hydrogen peroxide (R02919, EC 1.4.3.4). Catalysed by monoamine oxidase: MAOA, MAOB.
  L-Adrenaline => L-Metanephrine. S-Adenosyl-L-methionine + L-Adrenaline <=> S-Adenosyl-L-homocysteine + L-Metanephrine (R02920, EC 2.1.1.6). Catalysed by catechol O-methyltransferase: TOMT, COMT.
  L-Metanephrine => 3-Methoxy-4-hydroxyphenylglycolaldehyde. L-Metanephrine + H2O + Oxygen <=> 3-Methoxy-4-hydroxyphenylglycolaldehyde + Hydrogen peroxide + Methylamine (R04894, EC 1.4.3.4). Catalysed by monoamine oxidase: MAOA, MAOB.
  3,4-Dihydroxyphenylethyleneglycol <=> 3,4-Dihydroxymandelaldehyde. 3,4-Dihydroxyphenylethyleneglycol + NAD+ <=> 3,4-Dihydroxymandelaldehyde + NADH + H+ (R04880, EC 1.1.1.1). Catalysed by S-(hydroxymethyl)glutathione dehydrogenase / alcohol dehydrogenase: 125093200, 125105545; alcohol dehydrogenase 1/7: 125093203; alcohol dehydrogenase 6: 125093205; alcohol dehydrogenase 4: ADH4 (125093201).
  3,4-Dihydroxyphenylethyleneglycol => 3-Methoxy-4-hydroxyphenylethyleneglycol. S-Adenosyl-L-methionine + 3,4-Dihydroxyphenylethyleneglycol <=> S-Adenosyl-L-homocysteine + 3-Methoxy-4-hydroxyphenylethyleneglycol (R04881, EC 2.1.1.6). Catalysed by catechol O-methyltransferase: TOMT, COMT.

[Modules complete in this genome]
  Thyroid hormone biosynthesis, tyrosine => triiodothyronine/thyroxine (M00043)
  Catecholamine biosynthesis, tyrosine => dopamine => noradrenaline => adrenaline (M00042)
  Tyrosine degradation, tyrosine => homogentisate (M00044)
